Organism: Brassica rapa FPsc
Source: Brapa_FPscCyc table of 20180702 (computationally predicted pathway/genome database)

Steps:
1. ATP + CMP <=> ADP + CDP (EC 2.7.4.14, 2.7.4.25)
   enzyme: CMP kinase, encoded by Brara.A01532, Brara.B03596, Brara.I00505, Brara.I04148
2. ATP + CDP => ADP + CTP (EC 2.7.4.6)
   enzyme: CDP kinase, encoded by Brara.I01865, Brara.I00736, Brara.H00040, Brara.F02224
   enzyme: nucleoside-diphosphate kinase, encoded by Brara.H02470, Brara.C04116, Brara.B02743, Brara.A01532, Brara.A01394

Genes (12): Brara.A01532, Brara.B03596, Brara.I00505, Brara.I04148, Brara.I01865, Brara.I00736, Brara.H02470, Brara.H00040, Brara.F02224, Brara.C04116, Brara.B02743, Brara.A01394

The pathway described above is: CMP phosphorylation

Identifier: PWY-7205
Pathway class: Pyrimidine Nucleotide Salvage
Part of: superpathway of pyrimidine ribonucleosides salvage
Linked pathways: CMP -> pyrimidine ribonucleosides salvage I
Evidence in the reference record: experimental
